Pathway: Pentose phosphate pathway - Arthrobacter agilis
KEGG pathway aagi00030
Organism: Arthrobacter agilis (Prokaryotes > Bacteria > Actinomycetota > Arthrobacter)
Derived from the reference map by orthology, which does not show that the pathway is active here.
Only part of this genome's gene assignments is listed here.
Class: Metabolism > Carbohydrate metabolism

## Pentose phosphate pathway (Pentose phosphate cycle) (module M00004, complete in this genome)
1. beta-D-Glucose 6-phosphate => D-Glucono-1,5-lactone 6-phosphate. beta-D-Glucose 6-phosphate + NADP+ <=> D-Glucono-1,5-lactone 6-phosphate + NADPH + H+ (R02736, EC 1.1.1.363, 1.1.1.49). Catalysed by glucose-6-phosphate 1-dehydrogenase: zwf_1 (NCTC2676_1_01307), zwf_2 (NCTC2676_1_01681). Alternatively: beta-D-Glucose 6-phosphate + NAD+ <=> D-Glucono-1,5-lactone 6-phosphate + NADH + H+ (R10907, EC 1.1.1.363). Catalysed by glucose-6-phosphate 1-dehydrogenase: zwf_1, zwf_2.
2. D-Glucono-1,5-lactone 6-phosphate => 6-Phospho-D-gluconate. D-Glucono-1,5-lactone 6-phosphate + H2O <=> 6-Phospho-D-gluconate (R02035, EC 3.1.1.31). Catalysed by 6-phosphogluconolactonase: pgl (NCTC2676_1_01305).
3. 6-Phospho-D-gluconate => D-Ribulose 5-phosphate. 6-Phospho-D-gluconate + NADP+ <=> D-Ribulose 5-phosphate + CO2 + NADPH + H+ (R01528, EC 1.1.1.44). Catalysed by 6-phosphogluconate dehydrogenase: yqjI (NCTC2676_1_00003), gnd (NCTC2676_1_01648). Alternatively: 6-Phospho-D-gluconate + NAD+ <=> D-Ribulose 5-phosphate + CO2 + NADH + H+ (R10221, EC 1.1.1.343). Catalysed by 6-phosphogluconate dehydrogenase: yqjI, gnd.
4. D-Ribulose 5-phosphate <=> D-Xylulose 5-phosphate (R01529, EC 5.1.3.1). Catalysed by ribulose-phosphate 3-epimerase: rpe (NCTC2676_1_01482).
5. From the product of step 3: D-Ribulose 5-phosphate <=> D-Ribose 5-phosphate. D-Ribose 5-phosphate <=> D-Ribulose 5-phosphate (R01056, EC 5.3.1.6). Catalysed by ribose 5-phosphate isomerase B: rpiB_1 (NCTC2676_1_00195), rpiB_2 (NCTC2676_1_01621).
6. D-Ribose 5-phosphate + D-Xylulose 5-phosphate <=> Sedoheptulose 7-phosphate + D-Glyceraldehyde 3-phosphate. Sedoheptulose 7-phosphate + D-Glyceraldehyde 3-phosphate <=> D-Ribose 5-phosphate + D-Xylulose 5-phosphate (R01641, EC 2.2.1.1). Catalysed by transketolase: tkt (NCTC2676_1_01310).
7. Sedoheptulose 7-phosphate + D-Glyceraldehyde 3-phosphate <=> D-Erythrose 4-phosphate + D-Fructose 6-phosphate (R08575, EC 2.2.1.2). Catalysed by transaldolase: tal (NCTC2676_1_01309).
8. D-Erythrose 4-phosphate + D-Xylulose 5-phosphate <=> D-Fructose 6-phosphate + D-Glyceraldehyde 3-phosphate. D-Fructose 6-phosphate + D-Glyceraldehyde 3-phosphate <=> D-Erythrose 4-phosphate + D-Xylulose 5-phosphate (R01067, EC 2.2.1.1). Catalysed by transketolase: tkt.
9. D-Fructose 6-phosphate <=> alpha-D-Glucose 6-phosphate. alpha-D-Glucose 6-phosphate <=> D-Fructose 6-phosphate (R13199, EC 5.3.1.9). Catalysed by glucose-6-phosphate isomerase: pgi (NCTC2676_1_01308).
10. alpha-D-Glucose 6-phosphate <=> beta-D-Glucose 6-phosphate (R02739, EC 5.3.1.9). Catalysed by glucose-6-phosphate isomerase: pgi.

## Formaldehyde assimilation, ribulose monophosphate pathway (module M00345, partly present)
1. D-Ribulose 5-phosphate + Formaldehyde <=> D-arabino-Hex-3-ulose 6-phosphate. Reaction R05338.
2. D-arabino-Hex-3-ulose 6-phosphate <=> D-Fructose 6-phosphate. Reaction R05339.
3. D-Fructose 6-phosphate => D-Fructose 1,6-bisphosphate. ATP + D-Fructose 6-phosphate <=> ADP + D-Fructose 1,6-bisphosphate (R00756, EC 2.7.1.11). Catalysed by ATP-dependent phosphofructokinase / diphosphate-dependent phosphofructokinase: pfp (NCTC2676_1_02360).
4. D-Fructose 1,6-bisphosphate <=> D-Glyceraldehyde 3-phosphate. D-Fructose 1,6-bisphosphate <=> Glycerone phosphate + D-Glyceraldehyde 3-phosphate (R01068, EC 4.1.2.13). Catalysed by fructose-bisphosphate aldolase, class II: fba_1 (NCTC2676_1_00190), fba_2 (NCTC2676_1_00286).

## Further reactions
  D-Ribose 5-phosphate <=> 5-Phospho-alpha-D-ribose 1-diphosphate. ATP + D-Ribose 5-phosphate <=> AMP + 5-Phospho-alpha-D-ribose 1-diphosphate (R01049, EC 2.7.6.1). Catalysed by ribose-phosphate pyrophosphokinase: prs (NCTC2676_1_00806).
  D-Xylulose 5-phosphate => D-Glyceraldehyde 3-phosphate. D-Xylulose 5-phosphate + Orthophosphate <=> Acetyl phosphate + D-Glyceraldehyde 3-phosphate + H2O (R01621, EC 4.1.2.9). Catalysed by xylulose-5-phosphate/fructose-6-phosphate phosphoketolase: xfp (NCTC2676_1_00055).
  D-Fructose 6-phosphate <=> D-Fructose 1,6-bisphosphate. Diphosphate + D-Fructose 6-phosphate <=> Orthophosphate + D-Fructose 1,6-bisphosphate (R00764, EC 2.7.1.90). Catalysed by ATP-dependent phosphofructokinase / diphosphate-dependent phosphofructokinase: pfp.
  D-Fructose 1,6-bisphosphate => D-Fructose 6-phosphate. D-Fructose 1,6-bisphosphate + H2O <=> D-Fructose 6-phosphate + Orthophosphate (R00762, EC 3.1.3.11). Catalysed by fructose-1,6-bisphosphatase II: glpX (NCTC2676_1_00768).
  alpha-D-Glucose 6-phosphate <=> beta-D-Fructose 6-phosphate (R02740, EC 5.3.1.9). Catalysed by glucose-6-phosphate isomerase: pgi.
  D-Gluconic acid => 6-Phospho-D-gluconate. ATP + D-Gluconic acid <=> ADP + 6-Phospho-D-gluconate (R01737, EC 2.7.1.12). Catalysed by gluconokinase: gntK (NCTC2676_1_00033).
  D-Ribose <=> D-Ribose 5-phosphate. ATP + D-Ribose <=> ADP + D-Ribose 5-phosphate (R01051, EC 2.7.1.15). Catalysed by ribokinase: rbsK (NCTC2676_1_00339).
  alpha-D-Ribose 1-phosphate <=> D-Ribose 5-phosphate (R01057, EC 5.4.2.2). Catalysed by phosphoglucomutase: pgm_1 (NCTC2676_1_00078).
  2-Deoxy-D-ribose 5-phosphate <=> D-Glyceraldehyde 3-phosphate. 2-Deoxy-D-ribose 5-phosphate <=> D-Glyceraldehyde 3-phosphate + Acetaldehyde (R01066, EC 4.1.2.4). Catalysed by deoxyribose-phosphate aldolase: deoC1 (NCTC2676_1_00833).
  Deoxyribose <=> 2-Deoxy-D-ribose 5-phosphate. 2-Deoxy-D-ribose 5-phosphate + ADP <=> Deoxyribose + ATP (R02750, EC 2.7.1.15). Catalysed by ribokinase: rbsK.

## Modules complete in this genome
  Pentose phosphate pathway (Pentose phosphate cycle) (M00004)
  PRPP biosynthesis, ribose-5P => PRPP (M00005)
  Pentose phosphate pathway, oxidative phase, glucose-6P => ribulose-5P (M00006)
  Pentose phosphate pathway, non-oxidative phase, fructose-6P => ribose-5P (M00007)
